One subsystem of AGORA2 Dorea formicigenerans ERR2221257, a genome-scale metabolic model of Dorea formicigenerans ERR2221257, version 2.01: 14 reactions and 11 genes.

1. 5aizc decarboxylase, EC 4.1.1.21
   5-amino-1-(5-phospho-D-ribosyl)imidazole-4-carboxylate + H+ → 5-amino-1-(5-phospho-D-ribosyl)imidazole + CO2  (cytosol)
   Genes: (unknown gene and ERR2221257.contigs.RAST.CDS.2249) or ERR2221257.contigs.RAST.CDS.2249
   MetaNetX MNXR81638

2. Adenosine Deaminase, EC 3.5.4.4
   Adenosine + H2O + H+ → Inosine + Ammonium  (cytosol)
   Genes: ERR2221257.contigs.RAST.CDS.1421
   Rhea 24411; KEGG R01560; MetaNetX MNXR95432

3. Purine-Nucleoside Phosphorylase (Inosine), EC 2.4.2.1, 2.4.2.15
   Inosine + phosphate ⇌ Hypoxanthine + alpha-D-Ribose 1-phosphate  (cytosol)
   Genes: ERR2221257.contigs.RAST.CDS.1679
   Rhea 27649; KEGG R01863; MetaNetX MNXR103347

4. Purine-Nucleoside Phosphorylase (Deoxyinosine), EC 2.4.2.1, 2.4.2.4
   Deoxyinosine + phosphate ⇌ 2-Deoxy-D-ribose 1-phosphate + Hypoxanthine  (cytosol)
   Genes: ERR2221257.contigs.RAST.CDS.1679
   Rhea 27753; KEGG R02748; MetaNetX MNXR103348

5. Purine-Nucleoside Phosphorylase (Deoxyadenosine), EC 2.4.2.1
   2-deoxyadenosine + phosphate ⇌ 2-Deoxy-D-ribose 1-phosphate + Adenine  (cytosol)
   Genes: ERR2221257.contigs.RAST.CDS.1679
   Rhea 27745; KEGG R02557; MetaNetX MNXR103344

6. Purine-Nucleoside Phosphorylase (Deoxyguanosine), EC 2.4.2.1, 2.4.2.4
   Deoxyguanosine + phosphate ⇌ 2-Deoxy-D-ribose 1-phosphate + Guanine  (cytosol)
   Genes: ERR2221257.contigs.RAST.CDS.1679
   Rhea 27741; KEGG R01969; MetaNetX MNXR103346

7. Purine-Nucleoside Phosphorylase (Guanosine), EC 2.4.2.1, 2.4.2.15
   Guanosine + phosphate ⇌ Guanine + alpha-D-Ribose 1-phosphate  (cytosol)
   Genes: ERR2221257.contigs.RAST.CDS.1679
   Rhea 13236; KEGG R02147; MetaNetX MNXR103345

8. adenosine hydrolase, EC 3.2.2.8
   Adenosine + H2O → Adenine + D-ribose  (cytosol)
   Genes: ERR2221257.contigs.RAST.CDS.2293
   MetaNetX MNXR68287

9. allantoinase, EC 3.5.2.5
   Allantoin + H2O → allantoate + H+  (cytosol)
   Genes: ERR2221257.contigs.RAST.CDS.162
   MetaNetX MNXR81659

10. 5-Nucleotidase (IMP), EC 3.1.3.5, 3.1.3.99
   H2O + IMP → Inosine + phosphate  (cytosol)
   Genes: ERR2221257.contigs.RAST.CDS.2555
   Rhea 27721; KEGG R01126; MetaNetX MNXR102030

11. ureidoglycolate dehydrogenase, EC 1.1.1.154
   NAD+ + (-)-Ureidoglycolate → H+ + NADH + Oxalureate  (cytosol)
   Genes: ERR2221257.contigs.RAST.CDS.166
   MetaNetX MNXR5296

12. (S)-urdglyc[c]:nad[c]P+ oxidoreductase, EC 1.1.1.154
   NADP+ + (-)-Ureidoglycolate ⇌ H+ + NADPH + Oxalureate  (cytosol)
   Genes: ERR2221257.contigs.RAST.CDS.166
   MetaNetX MNXR6856

13. xanthine phosphoribosyltransferase, EC 2.4.2.22, 2.4.2.8
   5-Phospho-alpha-D-ribose 1-diphosphate + Xanthine → Diphosphate + Xanthosine 5-phosphate  (cytosol)
   Genes: ERR2221257.contigs.RAST.CDS.1959 or ERR2221257.contigs.RAST.CDS.2341
   KEGG R02142; MetaNetX MNXR105243

14. Xanthine:NAD+ Oxidoreductase, EC 1.17.1.4
   H2O + NAD+ + Xanthine → H+ + NADH + Urate  (cytosol)
   Genes: ERR2221257.contigs.RAST.CDS.1688 and unknown gene and ERR2221257.contigs.RAST.CDS.1689
   MetaNetX MNXR5348

Subsystem: Purine catabolism